Pyridoxal phosphate biosynthesis in Streptomonospora litoralis M2

Genome GCF_004323735.1 (Actinomycetota); 5 of 8 orthologous groups present.

- dxs, Deoxyxylulose-5-phosphate synthase (COG1154; EC 2.2.1.7): EKD16_RS14285 (WP_131102550.1, 642 aa), EKD16_RS14620 (WP_131102570.1, 573 aa)
- pdxA, 4-hydroxy-L-threonine phosphate dehydrogenase PdxA (COG1995; EC 1.1.1.262): EKD16_RS14600 (WP_131098891.1, 347 aa)
- pdxH, Pyridoxine/pyridoxamine 5'-phosphate oxidase (COG0259; EC 1.4.3.5): EKD16_RS02315 (WP_131096861.1, 221 aa), EKD16_RS24030 (WP_131101669.1, 215 aa)
- SNZ1, Pyridoxal 5'-phosphate synthase subunit PdxS (COG0214; EC 4.3.3.6): EKD16_RS16365 (WP_131099181.1, 303 aa)
- SNZ2, Pyridoxal 5'-phosphate synthase subunit PdxT (glutamine amidotransferase) (COG0311; EC 4.3.3.6): EKD16_RS16360 (WP_131099180.1, 202 aa)
Not found in this genome: PdxB (COG1052), pdxJ (COG0854), pdxK (COG2240)
